EMBL GEMs Actinomadura chibensis NBRC 106107: Fatty Acid Metabolism
Organism: Actinomadura chibensis NBRC 106107
14 reactions and 8 genes.
The model file names no subsystems; reactions are grouped by the subsystem or pathway that their identifiers have in BiGG, VMH, KEGG or MetaCyc, so a group may be only a fragment of its pathway.

- H+ + NADPH + O2 + Palmitoyl-CoA (n-C16:0CoA) -> 2 H2O + Hexadecenoyl-CoA (n-C16:1CoA) + NADP+ in the cytosol. Palmitoyl CoA desaturase  n C160CoA   n C161CoA (EC 1.14.19.1), encoded by WP_067895621.1.
- H+ + NADPH + O2 + Stearoyl-CoA (n-C18:0CoA) -> 2 H2O + NADP+ + Octadecenoyl-CoA (n-C18:1CoA) in the cytosol. Stearoyl CoA desaturase  n C180CoA   n C181CoA (EC 1.14.19.1), encoded by WP_067883752.1.
- Acetyl-CoA + 8 H+ + 3 Malonyl-CoA + 6 NADPH -> 3 CO2 + 4 CoA + 2 H2O + 6 NADP+ + Octanoate (n-C8:0) in the cytosol. Fatty acid synthase  n C80   lumped reaction (EC 2.3.1.85), encoded by WP_067886844.1 and WP_067889401.1 and WP_067893000.1 and WP_067893652.1.
- 3 H+ + Malonyl-CoA + 2 NADPH + Octanoate (n-C8:0) -> CO2 + CoA + Decanoate (n-C10:0) + H2O + 2 NADP+ in the cytosol. Fatty acid synthase  n C100 (EC 2.3.1.85), encoded by WP_067886844.1 and WP_067889401.1 and WP_067893000.1 and WP_067893652.1.
- Decanoate (n-C10:0) + 3 H+ + Malonyl-CoA + 2 NADPH -> CO2 + CoA + Dodecanoate (n-C12:0) + H2O + 2 NADP+ in the cytosol. Fatty acid synthase  n C120 (EC 2.3.1.85), encoded by WP_067886844.1 and WP_067889401.1 and WP_067893000.1 and WP_067893652.1.
- Dodecanoate (n-C12:0) + 3 H+ + Malonyl-CoA + 2 NADPH -> CO2 + CoA + H2O + 2 NADP+ + Tetradecanoate (n-C14:0) in the cytosol. Fatty acid synthase  n C140 (EC 2.3.1.85), encoded by WP_067902977.1 or (WP_067886844.1 and WP_067889401.1 and WP_067893000.1 and WP_067893652.1).
- 3 H+ + Malonyl-CoA + 2 NADPH + Tetradecanoate (n-C14:0) -> CO2 + CoA + H2O + Hexadecanoate (n-C16:0) + 2 NADP+ in the cytosol. Fatty acid synthase  n C160 (EC 2.3.1.85), encoded by WP_067886844.1 and WP_067889401.1 and WP_067893000.1 and WP_067893652.1.
- 3 H+ + Hexadecanoate (n-C16:0) + Malonyl-CoA + 2 NADPH -> CO2 + CoA + H2O + 2 NADP+ + Octadecanoate (n-C18:0) in the cytosol. Fatty acid synthase  n C180 (EC 2.3.1.85), encoded by WP_067886844.1 and WP_067889401.1 and WP_067893000.1 and WP_067893652.1.
- 3 H+ + Malonyl-CoA + 2 NADPH + Octadecanoate (n-C18:0) -> CO2 + CoA + H2O + 2 NADP+ + Arachidic acid in the cytosol. FAS200, encoded by WP_067886844.1 and WP_067889401.1 and WP_067893000.1 and WP_067893652.1.
- 4 H+ + Hexadecanoate (n-C16:0) + Malonyl-CoA + 3 NADPH + O2 -> CO2 + CoA + 3 H2O + 3 NADP+ + Octadecenoate (n-C18:1) in the cytosol. Fatty acid synthase  n C181, encoded by WP_067886844.1 and WP_067889401.1 and WP_067893000.1 and WP_067893652.1.
- 4 H+ + Malonyl-CoA + 3 NADPH + O2 + Tetradecanoate (n-C14:0) -> CO2 + CoA + 3 H2O + Hexadecenoate (n-C16:1) + 3 NADP+ in the cytosol. Fatty acid synthase  n C161, encoded by WP_067886844.1 and WP_067889401.1 and WP_067893000.1 and WP_067893652.1.
- H2O + Phosphatidyl 1D myo inositol -> 1,2-Diacyl-sn-glycerol (dihexadecanoyl, n-C16:0) + H+ + 1D-myo-Inositol 1-phosphate in the cytosol. PLCD, encoded by WP_067894766.1.
- H2O + Phosphatidylethanolamine (dihexadecanoyl, n-C16:0) -> 2-Acyl-sn-glycero-3-phosphoethanolamine (n-C16:0) + H+ + Hexadecanoate (n-C16:0) in the cytosol. PLIPA1E160 (EC 3.1.1.32), no gene assigned.
- H2O + Phosphatidylethanolamine (dioctadecanoyl, n-C18:0) -> 2-Acyl-sn-glycero-3-phosphoethanolamine (n-C18:0) + H+ + Octadecanoate (n-C18:0) in the cytosol. PLIPA1E180 (EC 3.1.1.32), no gene assigned.

Genes: WP_067895621.1, WP_067883752.1, WP_067886844.1, WP_067889401.1, WP_067893000.1, WP_067893652.1, WP_067902977.1, WP_067894766.1